Lipid A biosynthesis in Sodaliphilus pleomorphus Oil-RF-744-WCA-WT-10

Genome GCF_009676955.1 (Bacteroidota); 9 of 9 orthologous groups present.

- LpxA, Acyl-[acyl carrier protein]--UDP-N-acetylglucosamine O-acyltransferase (COG1043; EC 2.3.1.129): GF423_RS00445 (WP_154326487.1, 259 aa), GF423_RS01860 (WP_154326761.1, 215 aa), GF423_RS08425 (WP_206113193.1, 264 aa)
  a (3R)-hydroxyacyl-[ACP] + UDP-N-acetyl-alpha-D-glucosamine = a UDP-3-O-[(3R)-3-hydroxyacyl]-N-acetyl-alpha-D-glucosamine + holo-[ACP]
- LpxC, UDP-3-O-acyl-N-acetylglucosamine deacetylase (COG0774; EC 3.5.1.108): GF423_RS00450 (WP_154326488.1, 473 aa)
  a UDP-3-O-[(3R)-3-hydroxyacyl]-N-acetyl-alpha-D-glucosamine + H2O = a UDP-3-O-[(3R)-3-hydroxyacyl]-alpha-D-glucosamine + acetate
- LpxD, UDP-3-O-[3-hydroxymyristoyl] glucosamine N-acyltransferase (COG1044; EC 2.3.1.191): GF423_RS00455 (WP_154326489.1, 343 aa)
  a UDP-3-O-[(3R)-3-hydroxyacyl]-alpha-D-glucosamine + a (3R)-hydroxyacyl-[ACP] = a UDP-2-N,3-O-bis[(3R)-3-hydroxyacyl]-alpha-D-glucosamine + holo-[ACP] + H(+)
- LpxB, Lipid A disaccharide synthetase (COG0763; EC 2.4.1.182): GF423_RS09665 (WP_154328163.1, 383 aa)
  a lipid X + a UDP-2-N,3-O-bis[(3R)-3-hydroxyacyl]-alpha-D-glucosamine = a lipid A disaccharide + UDP + H(+)
- LpxK, Tetraacyldisaccharide-1-P 4'-kinase (Lipid A 4'-kinase) (COG1663; EC 2.7.1.130): GF423_RS03020 (WP_154538148.1, 365 aa)
  a lipid A disaccharide + ATP = a lipid IVA + ADP + H(+)
- KdsA, 3-deoxy-D-manno-octulosonic acid (KDO) 8-phosphate synthase (COG2877; EC 2.5.1.55): GF423_RS11485 (WP_154328491.1, 273 aa)
  D-arabinose 5-phosphate + phosphoenolpyruvate + H2O = 3-deoxy-alpha-D-manno-2-octulosonate-8-phosphate + phosphate
- KdsB, CMP-2-keto-3-deoxyoctulosonic acid synthetase (COG1212; EC 2.7.7.38): GF423_RS01325 (WP_154326652.1, 256 aa)
  3-deoxy-alpha-D-manno-oct-2-ulosonate + CTP = CMP-3-deoxy-beta-D-manno-octulosonate + diphosphate
- KdtA, 3-deoxy-D-manno-octulosonic-acid transferase (COG1519; EC 2.4.99.12;EC 2.4.99.13): GF423_RS05195 (WP_154327353.1, 411 aa)
  a lipid IVA + CMP-3-deoxy-beta-D-manno-octulosonate = an alpha-Kdo-(2->6)-lipid IVA + CMP + H(+); an alpha-Kdo-(2->6)-lipid IVA + CMP-3-deoxy-beta-D-manno-octulosonate = an alpha-Kdo-(2->4)-alpha-Kdo-(2->6)-lipid IVA + CMP + H(+)
- LpxP, Palmitoleoyl-ACP: Kdo2-lipid-IV acyltransferase (COG1560; EC 2.3.1.242): GF423_RS04800 (WP_154327280.1, 318 aa)
  (9Z)-hexadecenoyl-[ACP] + alpha-Kdo-(2->4)-alpha-Kdo-(2->6)-lipid IVA (E. coli) = (9Z)-hexadecenoyl-(Kdo)2-lipid IVA (E. coli) + holo-[ACP]
